Glycolysis in Aurantimicrobium minutum KNC

Genome GCF_002355535.1 (Actinomycetota); 9 of 18 orthologous groups present.

- Pgi, Glucose-6-phosphate isomerase (COG0166; EC 5.3.1.9): AUMI_RS02130 (WP_096380796.1, 535 aa)
- RbsK, 6-phosphofructokinase, ribokinase family (COG0524; EC 2.7.1.11): AUMI_RS05110 (WP_096382055.1, 314 aa)
- Fba, Fructose bisphosphate aldolase, class II (COG0191; EC 4.1.2.13): AUMI_RS04765 (WP_096381907.1, 341 aa)
- TpiA, Triosephosphate isomerase (COG0149; EC 5.3.1.1): AUMI_RS02100 (WP_096380781.1, 261 aa)
- GapA, Glyceraldehyde-3-phosphate dehydrogenase (COG0057; EC 1.2.1.12): AUMI_RS02090 (WP_096380776.1, 335 aa), AUMI_RS03480 (WP_096381356.1, 476 aa)
- Pgk, 3-phosphoglycerate kinase (COG0126; EC 2.7.2.3): AUMI_RS02095 (WP_096380779.1, 403 aa)
- GpmA, Phosphoglycerate mutase, BPG-dependent (COG0588; EC 5.4.2.11): AUMI_RS05415 (WP_096382194.1, 248 aa)
- Eno, Enolase (COG0148; EC 4.2.1.11): AUMI_RS05050 (WP_096382029.1, 426 aa)
- PykF, Pyruvate kinase (COG0469; EC 2.7.1.40): AUMI_RS02885 (WP_096381117.1, 481 aa)
Not found in this genome: Glk (COG0837), Hxk (COG5026), OxdD (COG2140), PfkA (COG0205), Pfk2 (COG4809), Fba1 (COG3588), FbaB (COG1830), GpmI (COG0696), ApgM (COG3635)
